Nicotinate and nicotinamide metabolism in Thermococcus barophilus MP
Subsystem of KBase model GCF_000151105.2, a genome-scale metabolic model of Thermococcus barophilus MP. It holds 9 reactions and 5 genes.
The model file names no subsystems; reactions are grouped by the subsystem or pathway that their identifiers have in BiGG, VMH, KEGG or MetaCyc, so a group may be only a fragment of its pathway.

reaction | equation | compartment | EC | gene rule | PMID
Nicotinamide amidohydrolase | H2O + Nicotinamide => NH3 + Niacin | cytosol | 3.5.1.19, 3.5.1.4 | TERMP_RS08115 | -
Nicotinate D-ribonucleotide:diphosphate phosphoribosyltransferase | PPi + Nicotinate ribonucleotide <=> PRPP + Niacin | cytosol | 2.4.2.11 | TERMP_RS06600 | -
Nicotinate-nucleotide:pyrophosphate phosphoribosyltransferase (carboxylating) | H+ + PRPP + Quinolinate => CO2 + PPi + Nicotinate ribonucleotide | cytosol | 2.4.2.19 | - | -
ATP:nicotinamide-nucleotide adenylyltransferase | ATP + Nicotinate ribonucleotide => PPi + Deamido-NAD | cytosol | 2.7.7.1, 2.7.7.18 | - | -
deamido-NAD+:ammonia ligase (AMP-forming) | ATP + NH3 + Deamido-NAD => NAD + PPi + AMP + 2 H+ | cytosol | 6.3.1.5, 6.3.5.1 | TERMP_RS08320 | -
ATP:nicotinamide-nucleotide adenylyltransferase | ATP + Nicotinamide ribonucleotide <=> NAD + PPi | cytosol | 2.7.7.1, 2.7.7.18 | TERMP_RS06135 | -
ATP:NAD+ 2'-phosphotransferase | ATP + NAD <=> NADP + ADP + H+ | cytosol | 2.7.1.23 | TERMP_RS08910 | -
L-aspartate:oxygen oxidoreductase | O2 + L-Aspartate => H2O2 + H+ + Iminoaspartate | cytosol | 1.4.3.16 | - | -
glycerone phosphate:iminosuccinate alkyltransferase (cyclizing) | Glycerone-phosphate + Iminoaspartate => 2 H2O + Phosphate + Quinolinate | cytosol | 2.5.1.72 | - | -